Alanine and Aspartate Metabolism in Sinomicrobium oceani CGMCC 1 12145
Subsystem of EMBL GEMs Sinomicrobium oceani CGMCC 1 12145, a genome-scale metabolic model of Sinomicrobium oceani CGMCC 1 12145. It holds 8 reactions and 10 genes.
The model file names no subsystems; reactions are grouped by the subsystem or pathway that their identifiers have in BiGG, VMH, KEGG or MetaCyc, so a group may be only a fragment of its pathway.

- L-Alanine <-> D-Alanine in the cytosol. Alanine racemase (EC 5.1.1.1), encoded by WP_072316244.1.
- D-Alanine + FAD + H2O -> FADH2 + Ammonium + Pyruvate in the cytosol. D-Amino acid dehydrogenase (EC 1.4.99.1), encoded by WP_072318245.1.
- 2-Oxoglutarate + L-Alanine <-> L-Glutamate + Pyruvate in the cytosol. L-alanine transaminase (EC 2.6.1.2), encoded by WP_072317721.1 or WP_072319045.1.
- 2-Oxoglutarate + L-Aspartate <-> L-Glutamate + Oxaloacetate in the cytosol. Aspartate transaminase (EC 2.6.1.1), encoded by WP_072317721.1 or WP_072318397.1 or WP_072318919.1 or WP_072319045.1.
- L-Asparagine + H2O -> L-Aspartate + Ammonium in the periplasm. L-asparaginase (EC 3.5.1.38), encoded by WP_072316521.1.
- L-Asparagine + H2O -> L-Aspartate + Ammonium in the cytosol. L-asparaginase (EC 3.5.1.38), encoded by WP_072316521.1 or WP_072318141.1.
- L-Aspartate + ATP + L-Glutamine + H2O -> AMP + L-Asparagine + L-Glutamate + H+ + Diphosphate in the cytosol. Asparagine synthase (glutamine-hydrolysing) (EC 6.3.5.4), encoded by WP_072318648.1.
- L-Aspartate + H2O + O2 -> Hydrogen peroxide + Ammonium + Oxaloacetate in the cytosol. L-aspartate oxidase (EC 1.4.3.2), encoded by WP_072319247.1.

Genes: WP_072316244.1, WP_072317721.1, WP_072319045.1, WP_072316521.1, WP_072318141.1, WP_072318648.1, WP_072319247.1, WP_072318397.1, WP_072318919.1, WP_072318245.1